MapMan bin: Phytohormone action > ethylene > perception and signal transduction
Species: Cucumis sativus
Database: MapMan bin assignment (MapMan store resource 536)
Identifier: 11.5.2
Parent bin: Phytohormone action > ethylene
Child terms with annotated genes: Phytohormone action > ethylene > perception and signal transduction > receptor protein (ETR/ERS) (3); Phytohormone action > ethylene > perception and signal transduction > regulatory protein (RTE/RTH) of receptor activity (2); Phytohormone action > ethylene > perception and signal transduction > regulatory protein (TRP1) of receptor activity (1); Phytohormone action > ethylene > perception and signal transduction > signal modulator (ARGOS) (3); Phytohormone action > ethylene > perception and signal transduction > signal transducer (EIN2) (1); Phytohormone action > ethylene > perception and signal transduction > regulatory EIN2-stabilizing factor (MHZ3) (2); Phytohormone action > ethylene > perception and signal transduction > EIN3 transcription factor activity (6)

Phytohormone action > ethylene > perception and signal transduction > receptor protein (ETR/ERS) (3):
- csav3_2g009260
- csav3_3g012390
- csav3_7g029600

Phytohormone action > ethylene > perception and signal transduction > regulatory protein (RTE/RTH) of receptor activity (2):
- csav3_4g005380
- csav3_4g035580

Phytohormone action > ethylene > perception and signal transduction > regulatory protein (TRP1) of receptor activity (1):
- csav3_2g007790

Phytohormone action > ethylene > perception and signal transduction > signal modulator (ARGOS) (3):
csav3_4g029700, csav3_3g028680, csav3_2g011320

Phytohormone action > ethylene > perception and signal transduction > signal transducer (EIN2) (1):
- csav3_6g039650

Phytohormone action > ethylene > perception and signal transduction > regulatory EIN2-stabilizing factor (MHZ3) (2):
- csav3_2g028560
- csav3_2g028600

Phytohormone action > ethylene > perception and signal transduction > EIN3 transcription factor activity (6):
csav3_2g032070 csav3_1g030250 csav3_6g004610 csav3_1g042150 csav3_2g002930 csav3_3g046430
